Organism: Solanum tuberosum
Source: MapMan bin assignment (PLAZA 5.0)

Putrescine biosynthesis (7):
- PGSC0003DMG400031047
- LOC102600980 (arginine decarboxylase)
- PGSC0003DMG400025628
- LOC102596487 (arginine decarboxylase)
- LOC102584472 (ornithine decarboxylase)
- LOC102601245 (agmatine deiminase)
- PGSC0003DMG400026336

Spermidine biosynthesis (10):
- PGSC0003DMG400007518
- LOC102596192 (S-adenosylmethionine decarboxylase proenzyme 4)
- LOC102606123 (S-adenosylmethionine decarboxylase proenzyme 4-like)
- LOC102582757 (spermine synthase)
- LOC102595539 (S-adenosylmethionine decarboxylase proenzyme-like)
- LOC102587738 (spermidine synthase-like)
- PGSC0003DMG400019564
- LOC102589057 (S-adenosylmethionine decarboxylase proenzyme-like)
- LOC102586756 (spermidine synthase 1)
- LOC102595598 (thermospermine synthase ACAULIS5-like)

Cadaverine biosynthesis (2):
- LOC102585871 (arginine decarboxylase-like)
- PGSC0003DMG400022081

Conjugation (13):
LOC102578408 LOC102578749 LOC102579407 LOC102581009 LOC102591379 LOC102593167 LOC102603704 LOC102606403 LOC107062536 PGSC0003DMG400010832 PGSC0003DMG400010997 PGSC0003DMG400014774 PGSC0003DMG400014778

Degradation (15):
LOC102578904, LOC102579310, LOC102581392, LOC102581835, LOC102583802, LOC102591553, LOC102591556, LOC102594410, LOC102597076, LOC102598184, LOC102600413, LOC102603548, LOC102605222, LOC102605322, LOC102605774

MapMan bin: Polyamine metabolism
Identifier: 8
Child terms with annotated genes: Polyamine metabolism > putrescine biosynthesis (7); Polyamine metabolism > spermidine biosynthesis (10); Polyamine metabolism > cadaverine biosynthesis (2); Polyamine metabolism > polyamine conjugation (13); Polyamine metabolism > polyamine degradation (15)
